A KEGG organism pathway
Organism: Candidozyma auris (Eukaryotes > Fungi > Ascomycetes > Pichiomycetes)
Derived from the reference map by orthology, which does not show that the pathway is active here.

Reaction sequence 1:
1. Pantothenate => D-4'-Phosphopantothenate. ATP + Pantothenate <=> ADP + D-4'-Phosphopantothenate (R03018, EC 2.7.1.33). Catalysed by type II pantothenate kinase: CJI96_0004287.
2. D-4'-Phosphopantothenate => (R)-4'-Phosphopantothenoyl-L-cysteine. ATP + D-4'-Phosphopantothenate + L-Cysteine <=> AMP + Diphosphate + (R)-4'-Phosphopantothenoyl-L-cysteine (R04230, EC 6.3.2.51). Catalysed by phosphopantothenate---cysteine ligase (ATP): CJI96_0002772.
3. (R)-4'-Phosphopantothenoyl-L-cysteine => Pantetheine 4'-phosphate. (R)-4'-Phosphopantothenoyl-L-cysteine <=> Pantetheine 4'-phosphate + CO2 (R03269, EC 4.1.1.36). Catalysed by phosphopantothenoylcysteine decarboxylase: CJI96_0001979.
4. Pantetheine 4'-phosphate <=> Dephospho-CoA. ATP + Pantetheine 4'-phosphate <=> Diphosphate + Dephospho-CoA (R03035, EC 2.7.7.3). Catalysed by pantetheine-phosphate adenylyltransferase: CJI96_0002332.
5. Dephospho-CoA => CoA. ATP + Dephospho-CoA <=> ADP + CoA (R00130, EC 2.7.1.24). Catalysed by dephospho-CoA kinase: CJI96_0002295.

Reaction sequence 2:
1. 3-Methyl-2-oxobutanoic acid => 2-Dehydropantoate. 5,10-Methylenetetrahydrofolate + 3-Methyl-2-oxobutanoic acid + H2O <=> Tetrahydrofolate + 2-Dehydropantoate (R01226, EC 2.1.2.11). Catalysed by 3-methyl-2-oxobutanoate hydroxymethyltransferase: CJI96_0000405.
2. 2-Dehydropantoate <=> (R)-Pantoate. (R)-Pantoate + NADP+ <=> 2-Dehydropantoate + NADPH + H+ (R02472, EC 1.1.1.169). Catalysed by 2-dehydropantoate 2-reductase: CJI96_0002294.
3. New starting compound: Spermine => 3-Aminopropanal. Spermine + Oxygen + H2O <=> Spermidine + 3-Aminopropanal + Hydrogen peroxide (R09076, EC 1.5.3.17). Catalysed by polyamine oxidase: CJI96_0004644.
4. 3-Aminopropanal => beta-Alanine. 3-Aminopropanal + NAD+ + H2O <=> beta-Alanine + NADH + H+ (R00904, EC 1.2.1.3). Catalysed by aldehyde dehydrogenase (NAD+): CJI96_0000002, CJI96_0001623, CJI96_0001701, CJI96_0002641.
5. (R)-Pantoate + beta-Alanine => Pantothenate. ATP + (R)-Pantoate + beta-Alanine <=> AMP + Diphosphate + Pantothenate (R02473, EC 6.3.2.1). Catalysed by pantoate--beta-alanine ligase: CJI96_0002622.

Further reactions:
- CoA + Apo-[acyl-carrier protein] => Acyl-carrier protein + Adenosine 3',5'-bisphosphate. CoA + Apo-[acyl-carrier protein] <=> Adenosine 3',5'-bisphosphate + Acyl-carrier protein (R01625, EC 2.7.8.7, 2.7.8.-). Catalysed by holo-[acyl-carrier protein] synthase: CJI96_0004703; 4'-phosphopantetheinyl transferase: CJI96_0002639.
- Pyruvate => (S)-2-Acetolactate. (S)-2-Acetolactate + CO2 <=> 2 Pyruvate (R00226, EC 2.2.1.6). Catalysed by acetolactate synthase I/II/III large subunit: CJI96_0000474; acetolactate synthase I/III small subunit: CJI96_0005479.
- (S)-2-Acetolactate => (R)-2,3-Dihydroxy-3-methylbutanoate. (R)-2,3-Dihydroxy-3-methylbutanoate + NADP+ <=> (S)-2-Acetolactate + NADPH + H+ (R04439, EC 1.1.1.86). Catalysed by ketol-acid reductoisomerase: CJI96_0002028.
- (R)-2,3-Dihydroxy-3-methylbutanoate => 3-Methyl-2-oxobutanoic acid. (R)-2,3-Dihydroxy-3-methylbutanoate <=> 3-Methyl-2-oxobutanoic acid + H2O (R04441, EC 4.2.1.9). Catalysed by dihydroxy-acid dehydratase: CJI96_0001450.
- Pantetheine => Pantetheine 4'-phosphate. ATP + Pantetheine <=> ADP + Pantetheine 4'-phosphate (R02971, EC 2.7.1.33). Catalysed by type II pantothenate kinase: CJI96_0004287.
- N-((R)-Pantothenoyl)-L-cysteine => (R)-4'-Phosphopantothenoyl-L-cysteine. ATP + N-((R)-Pantothenoyl)-L-cysteine <=> ADP + (R)-4'-Phosphopantothenoyl-L-cysteine (R04391, EC 2.7.1.33). Catalysed by type II pantothenate kinase: CJI96_0004287.

Name of this pathway: Pantothenate and CoA biosynthesis - Candidozyma auris
KEGG pathway caur00770
Class: Metabolism > Metabolism of cofactors and vitamins

Modules complete in this genome:
- Coenzyme A biosynthesis, pantothenate => CoA (M00120)
- Pantothenate biosynthesis, 2-oxoisovalerate/spermine => pantothenate (M00913)
